Organism: Ruegeria marina. Proteins placed by automatic annotation (unreviewed entries).

Sub-pathway: L-tryptophan from chorismate
Step 1 of 5: anthranilate synthase (EC 4.1.3.27). Genes: trpE (SAMN04488239_101236, A0A1G6IZE1)
  chorismate + L-glutamine = anthranilate + pyruvate + L-glutamate + H(+) [RHEA:21732]
Step 2 of 5: anthranilate phosphoribosyltransferase (EC 2.4.2.18). Genes: trpD (SAMN04488239_101240, A0A1G6IZQ7)
  N-(5-phospho-beta-D-ribosyl)anthranilate + diphosphate = 5-phospho-alpha-D-ribose 1-diphosphate + anthranilate [RHEA:11768]
Step 3 of 5: phosphoribosylanthranilate isomerase (EC 5.3.1.24). Genes: trpF (SAMN04488239_11853, A0A1G7CIB2)
  N-(5-phospho-beta-D-ribosyl)anthranilate = 1-(2-carboxyphenylamino)-1-deoxy-D-ribulose 5-phosphate [RHEA:21540]
Step 4 of 5: indole-3-glycerol-phosphate synthase (EC 4.1.1.48). Genes: trpC (SAMN04488239_101241, A0A1G6IZN6)
  1-(2-carboxyphenylamino)-1-deoxy-D-ribulose 5-phosphate + H(+) = (1S,2R)-1-C-(indol-3-yl)glycerol 3-phosphate + CO2 + H2O [RHEA:23476]
Step 5 of 5: tryptophan synthase (EC 4.2.1.20). Genes: trpA (SAMN04488239_11844, A0A1G7CHI7), trpB (SAMN04488239_11851, A0A1G7CIA0)
  (1S,2R)-1-C-(indol-3-yl)glycerol 3-phosphate + L-serine = D-glyceraldehyde 3-phosphate + L-tryptophan + H2O [RHEA:10532]

Pathway: L-tryptophan biosynthesis (amino-acid biosynthesis) in Ruegeria marina.
